suberin monomers biosynthesis

Organism: Prunus avium
Source: SweetcherryCyc enzyme list, placed on PMN pathways by enzyme name (computationally predicted pathway/genome database)

Identifier: PWY-1121
Pathway class: Metabolic Clusters; Plant Cell Structures
Linked pathways: docosanoyl-CoA -> very long chain fatty acid biosynthesis; palmitoyl-CoA -> palmitate biosynthesis II (bacteria and plants); oleoyl-CoA -> oleate biosynthesis I (plants); L-phenylalanine -> L-phenylalanine biosynthesis II
Evidence in the reference record: experimental
References: PMID 19525321

Summary (from the reference record of this pathway):
Suberin is a polymeric plant cell wall constituent mainly found in the epidermal tissues of underground plant parts. Suberin consists of two domains, a polyaromatic and a polyaliphatic domain. The polyaromatics are predominately located within the primary cell wall, and the polyaliphatics are located between the primary cell wall and the plasmalemma. The two domains are supposed to be cross-linked. The exact qualitative and quantitative composition of suberin monomers varies in different species. The major monomers found in the potato tuber polyaliphatics are ω-hydroxyacids (mainly 18-hydroxyoleate) and α,ω-diacids (mainly octadecenedioate). The monomers of the polyaromatics are hydroxycinnamic acids and derivatives. N-feruloyltyramine is a major aromatic monomer found in suberized potato tubers. In addition to the aromatics and aliphatics components, glycerol has been reported a major suberin component in potato. The role of glycerol is proposed to interlink aliphatic monomers, and possibly also to link polyaliphatics to polyaromatics, during suberin polymer assembly. The polymerization step of aromatic monomers has been shown to involve a peroxidase reaction. Note that the biosynthesis of suberin aliphatic monomers shares the same upstream reactions with cutin biosynthesis, and the biosynthesis of aromatics shares the same upstream reactions with lignin biosynthesis. Although both suberin and cutin contain aliphatic monomers, suberin differs from cutin by the chain length of aliphatic monomers, which can range from C16 to C32. The pathway depicted here represents the biosynthesis of the major suberin monomers, namely 18-hydroxyoleate, octadecenedioate, and N-feruloyltyramine, characterized in potato, as well as very long chain aliphatic monomers found in many plants.

Steps:
1. L-phenylalanine => trans-cinnamate + ammonium (EC 4.3.1.25, 4.3.1.24; PHENYLALANINE-AMMONIA-LYASE-RXN)
   enzyme: phenylalanine ammonia-lyase, encoded by PAV_SC0000711.1_G010.1.MK, PAV_SC0000084.1_G560.1.MK, PAV_CO4071347.1_G010.1.MK
2. H+ + trans-cinnamate + dioxygen + NADPH => H2O + NADP+ + 4-coumarate (EC 1.14.13.11; TRANS-CINNAMATE-4-MONOOXYGENASE-RXN)
   enzyme: cinnamate 4-hydroxylase, encoded by PAV_SC0001248.1_G320.1.MK, PAV_SC0000206.1_G540.1.MK
3. H+ + 4-coumarate + NADPH + dioxygen => trans-caffeate + H2O + NADP+ (EC 1.14.14.96; RXN-1103)
   enzyme: 4-coumarte,NADPH:oxygen oxidoreductase (3-hydroxylating), encoded by PAV_SC0000866.1_G120.1.MK
4. trans-caffeate + coenzyme A + ATP => (E)-caffeoyl-CoA + AMP + diphosphate (EC 6.2.1.12; RXN-1126)
   no enzyme is linked to this step in the database
5. S-adenosyl-L-methionine + (E)-caffeoyl-CoA => H+ + feruloyl-CoA + S-adenosyl-L-homocysteine (EC 2.1.1.104; CAFFEOYL-COA-O-METHYLTRANSFERASE-RXN)
   enzyme: caffeoyl-CoA O-methyltransferase, encoded by PAV_SC0000071.1_G420.1.BR, PAV_SC0000071.1_G430.1.BR, PAV_SC0000095.1_G900.1.MK, PAV_SC0000212.1_G1430.1.MK, PAV_SC0000212.1_G1440.1.MK, PAV_SC0001944.1_G100.1.MK
6. S-adenosyl-L-methionine + trans-caffeate => H+ + ferulate + S-adenosyl-L-homocysteine (EC 2.1.1.68; RXN-1104)
   enzyme: caffeate O-methyltransferase, encoded by PAV_SC0000652.1_G1110.1.BR, PAV_SC0000212.1_G1430.1.MK, PAV_SC0000212.1_G1440.1.MK, PAV_SC0000409.1_G230.1.MK, PAV_SC0000409.1_G320.1.MK
   follows step 3
7. ferulate + ATP + coenzyme A => feruloyl-CoA + AMP + diphosphate (EC 6.2.1.34; 6.2.1.34-RXN)
   no enzyme is linked to this step in the database
8. feruloyl-CoA + tyramine => H+ + N-feruloyltyramine + coenzyme A (EC 2.3.1.110; TYRAMINE-N-FERULOYLTRANSFERASE-RXN)
   no enzyme is linked to this step in the database
   follows step 5
9. oleoyl-CoA + H2O => H+ + oleate + coenzyme A (EC 3.1.2.2; RXN-9666)
   no enzyme is linked to this step in the database
10. oleate + dioxygen + a reduced [NADPH-hemoprotein reductase] => 18-hydroxyoleate + an oxidized [NADPH-hemoprotein reductase] + H2O (EC 1.14.14.80; RXN-16400)
   no enzyme is linked to this step in the database
11. 18-hydroxyoleate + NADP+ => 18-oxo-oleate + NADPH + H+ (EC 1.1.1; RXN-16416)
   enzyme: 18-hydroxyoleate dehydrogenase, encoded by PAV_SC0000689.1_G020.1.MK, PAV_SC0000107.1_G390.1.MK, PAV_SC0001405.1_G400.1.MK, PAV_SC0000220.1_G1320.1.MK, PAV_CO4036113.1_G010.1.BR
12. 18-oxo-oleate + NADP+ + H2O => α,ω-9Z-octadecenedioate + NADPH + 2 H+ (EC 1.2.1; RXN-16417)
   no enzyme is linked to this step in the database
13. α,ω-9Z-octadecenedioate + coenzyme A + ATP => ω-carboxy-(9Z)-octadec-9-enoyl-CoA + diphosphate + AMP (EC 6.2.1.3; RXN-16418)
   no enzyme is linked to this step in the database
14. palmitoyl-CoA + H2O => H+ + palmitate + coenzyme A (EC 3.1.2.2; PALMITOYL-COA-HYDROLASE-RXN)
   enzyme: palmitoyl-CoA thioesterase, encoded by PAV_SC0000893.1_G330.1.BR, PAV_SC0000102.1_G470.1.MK, PAV_SC0000102.1_G540.1.BR, PAV_SC0001118.1_G040.1.MK, PAV_SC0001118.1_G050.1.MK, PAV_SC0001243.1_G280.1.BR
15. palmitate + dioxygen + a reduced [NADPH-hemoprotein reductase] => 16-hydroxypalmitate + an oxidized [NADPH-hemoprotein reductase] + H2O (EC 1.14.14.80; RXN-16398)
   no enzyme is linked to this step in the database
16. 16-hydroxypalmitate + coenzyme A + ATP => 16-hydroxypalmitoyl-CoA + diphosphate + AMP (EC 6.2.1.3; RXN-16389)
   no enzyme is linked to this step in the database
17. docosanoyl-CoA + NADPH + dioxygen + H+ => 22-hydroxy-docosanoyl-CoA + NADP+ + H2O (EC 1.14.13; RXN-12155)
   no enzyme is linked to this step in the database
18. 22-hydroxy-docosanoyl-CoA + NADP+ => 22-oxo-docosanoyl-CoA + NADPH + H+ (EC 1.1.1; RXN-12156)
   no enzyme is linked to this step in the database
19. 22-oxo-docosanoyl-CoA + NADP+ + H2O => 22-carboxy-docosanoyl-CoA + NADPH + 2 H+ (EC 1.2.1; RXN-12157)
   no enzyme is linked to this step in the database

Genes (26): PAV_SC0000711.1_G010.1.MK, PAV_SC0000084.1_G560.1.MK, PAV_CO4071347.1_G010.1.MK, PAV_SC0001248.1_G320.1.MK, PAV_SC0000206.1_G540.1.MK, PAV_SC0000866.1_G120.1.MK, PAV_SC0000071.1_G420.1.BR, PAV_SC0000071.1_G430.1.BR, PAV_SC0000095.1_G900.1.MK, PAV_SC0000212.1_G1430.1.MK, PAV_SC0000212.1_G1440.1.MK, PAV_SC0001944.1_G100.1.MK, PAV_SC0000652.1_G1110.1.BR, PAV_SC0000409.1_G230.1.MK, PAV_SC0000409.1_G320.1.MK, PAV_SC0000689.1_G020.1.MK, PAV_SC0000107.1_G390.1.MK, PAV_SC0001405.1_G400.1.MK, PAV_SC0000220.1_G1320.1.MK, PAV_CO4036113.1_G010.1.BR, PAV_SC0000893.1_G330.1.BR, PAV_SC0000102.1_G470.1.MK, PAV_SC0000102.1_G540.1.BR, PAV_SC0001118.1_G040.1.MK, PAV_SC0001118.1_G050.1.MK, PAV_SC0001243.1_G280.1.BR
